Organism: Parvularcula marina. Proteins placed by automatic annotation (unreviewed entries).

Sub-pathway: UDP-N-acetyl-alpha-D-glucosamine from N-acetyl-alpha-D-glucosamine 1-phosphate
Step 1 of 1: UDP-N-acetylglucosamine diphosphorylase (EC 2.7.7.23); glucosamine-1-phosphate N-acetyltransferase (EC 2.3.1.157). Genes: glmU (DX908_14335, A0A371R7P0)
  N-acetyl-alpha-D-glucosamine 1-phosphate + UTP + H(+) = UDP-N-acetyl-alpha-D-glucosamine + diphosphate [RHEA:13509]
  alpha-D-glucosamine 1-phosphate + acetyl-CoA = N-acetyl-alpha-D-glucosamine 1-phosphate + CoA + H(+) [RHEA:13725]

Pathway: UDP-N-acetyl-alpha-D-glucosamine biosynthesis (nucleotide-sugar biosynthesis) in Parvularcula marina.
